Organism: Homo sapiens
Category: Metabolite Pathway / Metabolic

Description:
11-Methylpentacosanoylcarnitine is an acylcarnitine. The general role of acylcarnitines is to transport acyl-groups, organic acids and fatty acids, from the cytoplasm into the mitochondria so that they can be broken down to produce energy. As part of this process, 11-methylpentacosanoic acid is first transported into the cell via the long-chain fatty acid transport protein 1 (FATP1). Once inside the cell it undergoes a reaction to form an acyl-CoA derivative called 11-methylpentacosanoyl-CoA. This reaction is facilitated by the long-chain fatty-acid CoA ligase 1 protein, which adds a CoA moiety to appropriate acyl groups. Many acyl-CoA groups will then further react with other zwitterionic compounds such as carnitine (to form acylcarnitines) and amino acids (to form acyl amides). The carnitine needed to form acylcarnitines inside the cell is transported into the cell by the organic cation/carnitine transporter 2. In forming an acylcarnitine derivative, 11-methylpentacosanoyl-CoA reacts with L-carnitine to form 11-methylpentacosanoylcarnitine. This reaction is catalyzed by carnitine O-palmitoyltransferase. This enzyme resides in the mitochondrial outer membrane. While this reaction takes place, the 11-methylpentacosanoylcarnitine is moved into the mitochondrial intermembrane space. Following the reaction, the newly synthesized acylcarnitine is transported into the mitochondrial matrix by a mitochondrial carnitine/acylcarnitine carrier protein found in the mitochondrial inner membrane. Once in the matrix, 11-methylpentacosanoylcarnitine can react with the carnitine O-palmitoyltransferase 2 enzyme found in the mitochondrial inner membrane to once again form 11-methylpentacosanoyl-CoA and L-carnitine. 11-Methylpentacosanoyl-CoA then enters into the mitochondrial beta-oxidation pathway to form aceytl-CoA. Acetyl-CoA can go on to enter the TCA cycle, or it can react with L-carnitine to form L-acetylcarnitine in a reaction catalyzed by Carnitine O-acetyltransferase. This reaction can occur in both directions, and L-acetylcarnitine and CoA can react to form acetyl-CoA and L-carnitine in certain circumstances. Finally, acetyl-CoA in the cytosol can be catalyzed by acetyl-CoA carboxylase 1 to form malonyl-CoA, which inhibits the action of carnitine O-palmitoyltransferase 1, thereby preventing 11-methylpentacosanoylcarnitine from forming and thereby preventing it from being transported into the mitochondria.

Reactions among these elements:
1. Malonyl-CoA => Acetyl-CoA + Carbon dioxide; catalyst: Malonyl-CoA decarboxylase, mitochondrial (MLYCD)
2. Acetyl-CoA + L-Carnitine <=> L-Acetylcarnitine + Coenzyme A; catalyst: Carnitine O-acetyltransferase (CRAT)
3. L-Acetylcarnitine + L-Carnitine => Acetyl-CoA + Coenzyme A; catalyst: Carnitine O-acetyltransferase (CRAT)
4. Acetyl-CoA => Malonyl-CoA; catalyst: Acetyl-CoA carboxylase 1 (ACACA)

Proteins:
Carnitine O-palmitoyltransferase 1, liver isoform (CPT1A, P50416); Long-chain fatty acid transport protein 1 (SLC27A1, Q6PCB7); Mitochondrial carnitine/acylcarnitine carrier protein (SLC25A20, O43772); Long-chain-fatty-acid--CoA ligase 1 (ACSL1, P33121); Acetyl-CoA carboxylase 1 (ACACA, Q13085); Malonyl-CoA decarboxylase, mitochondrial (MLYCD, O95822); Carnitine O-palmitoyltransferase 2, mitochondrial (CPT2, P23786); Carnitine O-acetyltransferase (CRAT, P43155); Transporter

Genes in the diagram:
SLC22A5

Compounds and other labels in the diagram:
Acetyl-CoA; Adenosine monophosphate; Adenosine triphosphate; Biotin; Carbon dioxide; Coenzyme A; Fatty Acids; L-Acetylcarnitine; L-Carnitine; Magnesium; Malonyl-CoA; Manganese; Pyrophosphate

References:
PMID 1607358, PMID 8584017, PMID 14702039, PMID 12189492, PMID 7892212

Pathway: Acylcarnitine 11-Methylpentacosanoylcarnitine (SMP0123808, PW125264)